Hippo signaling pathway - multiple species - Oncorhynchus gorbuscha (pink salmon)
KEGG pathway ogo04392
Organism: Oncorhynchus gorbuscha (pink salmon) (Eukaryotes > Animals > Fishes > other Teleostei)
Derived from the reference map by orthology, which does not show that the pathway is active here.
Class: Environmental Information Processing > Signal transduction

Interactions and regulation (reference wiring, genes placed by orthology):
Key: -> activation, -| inhibition, => induced expression, =| repressed expression, --- binding, -+- dissociation, ..> indirect effect, -/- lost interaction, ... state change.
124031550 [RASSF1] -> stk3/124013090 [STK3]/124030302 [STK3]
stk3/124013090 [STK3]/124030302 [STK3] -> 123990690 [LATS1_2] group (123990690 [LATS1_2], 123995024 [LATS1_2], 124044097 [LATS1_2], 124046167 [LATS1_2]); mob1a/124034290 [MOB1] (phosphorylation)
123990690 [LATS1_2] group -| yap1/124015724 [YAP1] (phosphorylation)
rassf6 -| stk3/124013090 [STK3]/124030302 [STK3]
123999165 [CSNK1E] group (123999165 [CSNK1E], 124015598 [CSNK1E], 124038533 [CSNK1E], 124040158 [CSNK1E]) -> the complex of nf2b/nf2a + zgc:172136/124046718 [FRMD6] (indirect effect)
123997935 [AJUBA] group (123997935 [AJUBA], 124004988 [AJUBA], 124008092 [AJUBA], 124014080 [AJUBA], 124033592 [AJUBA], 124035574 [AJUBA]) -| sav1/124046781 [SAV1]; 123990690 [LATS1_2] group
yap1/124015724 [YAP1] --- 124003335 [TEAD] group (124003335 [TEAD], 124035759 [TEAD], 124037351 [TEAD], 124043992 [TEAD])
123999165 [CSNK1E] group -> nf2b/nf2a (indirect effect)
123990690 [LATS1_2] group -| yap1/124015724 [YAP1]
123992823 [PAK1]/124006080 [PAK1] -> 124003335 [TEAD] group (indirect effect)

Genes:
123992823: serine/threonine-protein kinase PAK 1-like isoform X1 [K04409; EC 2.7.11.1]
124006080: serine/threonine-protein kinase PAK 1-like isoform X1 [K04409; EC 2.7.11.1]
124013090: serine/threonine-protein kinase 3-like isoform X1 [K04412]
124030302: LOW QUALITY PROTEIN: serine/threonine-protein kinase 3-like [K04412]
stk3 (124043109): serine/threonine-protein kinase 3 isoform X1 [K04412]
124034290: MOB kinase activator 1A [K06685]
mob1a (124036344): MOB kinase activator 1A [K06685]
123990690: serine/threonine-protein kinase LATS1-like isoform X1 [K08791; EC 2.7.11.1]
123995024: serine/threonine-protein kinase LATS1-like isoform X1 [K08791; EC 2.7.11.1]
124044097: serine/threonine-protein kinase LATS2-like isoform X1 [K08791; EC 2.7.11.1]
124046167: serine/threonine-protein kinase LATS2-like [K08791; EC 2.7.11.1]
123999165: casein kinase I-like [K08960; EC 2.7.11.1]
124015598: casein kinase I [K08960; EC 2.7.11.1]
124038533: casein kinase I-like [K08960; EC 2.7.11.1]
124040158: casein kinase I-like [K08960; EC 2.7.11.1]
124003335: transcriptional enhancer factor TEF-1-like isoform X1 [K09448]
124035759: transcriptional enhancer factor TEF-1 isoform X1 [K09448]
124037351: transcriptional enhancer factor TEF-3-like [K09448]
124043992: transcriptional enhancer factor TEF-3-like [K09448]
124031550: ras association domain-containing protein 1-like isoform X1 [K09850]
rassf6 (123989580): Ras association domain-containing protein 6 [K09854]
123997935: Wilms tumor protein 1-interacting protein-like [K16682]
124004988: Wilms tumor protein 1-interacting protein-like isoform X1 [K16682]
124008092: LIM domain-containing protein ajuba-like isoform X1 [K16682]
124014080: LIM domain-containing protein ajuba-like isoform X1 [K16682]
124033592: Wilms tumor protein 1-interacting protein homolog [K16682]
124035574: Wilms tumor protein 1-interacting protein homolog isoform X1 [K16682]
nf2b (124006713): NF2, moesin-ezrin-radixin like (MERLIN) tumor suppressor b isoform X1 [K16684]
nf2a (124034052): NF2, moesin-ezrin-radixin like (MERLIN) tumor suppressor a [K16684]
sav1 (124001328): scaffold protein salvador [K16686]
124046781: scaffold protein salvador [K16686]
yap1 (123992449): transcriptional coactivator YAP1 [K16687]
124015724: transcriptional coactivator YAP1 [K16687]
zgc:172136 (124020688): FERM domain-containing protein 1 [K16821]
124046718: FERM domain-containing protein 6-like [K16822]
